pyrimidine ribonucleotides interconversion

Organism: Zea mays CML247
Source: MaizeGDB_E2P2_CML247 E2P2 pathway table (computationally predicted pathway/genome database)

Identifier: PWY-5687
Synonyms: pyrimidine biosynthesis
Pathway class: Pyrimidine Nucleotide Biosynthesis
Linked pathways: UMP -> UMP biosynthesis I

Summary (from the reference record of this pathway):
General Background Pyrimidine and purine nucleotides represent fundamental compounds central to both primary metabolism and many aspects of secondary plant metabolism. Involved in many cellular processes, pyrimidines are considered of vital importance for growth, development and reproduction [PMID 16669783, 9576794]. The de novo biosynthesis of pyrimidine ribonucleotides gives rise to uridine-5'-phosphate (UMP) from which all other pyrimidines within the cell are derived. Further phosphotransfer and nucleotide modification reactions (illustrated in this pathway) convert the monophosphate to diphosphate and triphosphate nucleotides. UDP is of special importance as it serves as a glycosyl carrier in a plethora of reactions involved in many primary and secondary metabolism pathways. About This Pathway The pyrimidine nucleotide metabolism enclosing phosphotransfer and nucleotide modification routes appears to connect to a network of interacting metabolic pathways involved in growth and development which is not well understood [PMID 15561724]. The first enzyme of the pathway, uridylate kinase, catalyzes the phosphorylation of UMP to form UDP. The enzyme from plants catalyzes both the formation of UDP and CDP from their corresponding monophosphates, and was thus named UMP/CMP kinase [PMID 15604701]. The conserved glycine-rich sequence GGPG(S/A)GK, a hallmark for all eukaryotic monophosphokinases [PMID 17143579], has been found of significant importance for ATP binding and enzyme catalysis [PMID 1303803]. The next enzyme in the pathway, nucleoside diphosphate kinase (NDK), catalyzes a reaction in which the terminal phosphate of a nucleoside-triphosphate is transferred to a nucleoside-diphosphate - in this case, the transfer of a phosphate from ATP to UDP, forming UTP. The enzyme has a broad substrate specificity, and is involved in the biosynthesis of several nucleoside-triphosphates, including formation of CTP from CDP. In Arabidopsis thaliana the enzyme is encoded by a small gene family and has been demonstrated to mediate polar auxin transport in plants [PMID 15927941] and interact with other proteins conferring stress tolerance [PMID 12506203]. Interconversion between thymidine and cytidine nucleosides is made possible by the glutamine (or ammonia)-dependnet enzyme CTP synthetase.

Steps:
1. 2 H2O + UTP => 2 H+ + 2 phosphate + UMP (EC 3.6.1.5; RXN-12199)
   enzyme: apyrase, encoded by Zm00023ab016510, Zm00023ab042870, Zm00023ab114720, Zm00023ab114740, Zm00023ab115730, Zm00023ab133370, Zm00023ab160860, Zm00023ab172550, Zm00023ab187050, Zm00023ab201270, Zm00023ab235880, Zm00023ab248530, Zm00023ab298780, Zm00023ab340350, Zm00023ab402780, Zm00023ab416880
   follows step 5
2. UDP + H2O => phosphate + UMP + H+ (EC 3.6.1.6; RXN-12197)
   no enzyme is linked to this step in the database
   follows step 3
3. ATP + UMP => ADP + UDP (EC 2.7.4.22, 2.7.4.14; RXN-12002)
   enzyme: UMP kinase, encoded by Zm00023ab085920, Zm00023ab144180, Zm00023ab264510, Zm00023ab373330
   follows step 1
4. H2O + UTP => H+ + phosphate + UDP (EC 3.6.1.15; RXN-12196)
   enzyme: nucleoside-triphosphate phosphatase, encoded by Zm00023ab002950, Zm00023ab042870, Zm00023ab402780
   follows step 5
5. ATP + UDP => ADP + UTP (EC 2.7.4.6; UDPKIN-RXN)
   enzyme: nucleoside-diphosphate kinase, encoded by Zm00023ab024560, Zm00023ab184040, Zm00023ab187780, Zm00023ab306360, Zm00023ab355750, Zm00023ab421840, Zm00023ab422010
   follows step 3
6. ATP + UTP + L-glutamine + H2O => 2 H+ + ADP + phosphate + CTP + L-glutamate (EC 6.3.4.2; CTPSYN-RXN)
   enzyme: CTP synthase (glutamine hydrolyzing), encoded by Zm00023ab118110, Zm00023ab140960, Zm00023ab162350, Zm00023ab166470, Zm00023ab305080, Zm00023ab354350, Zm00023ab369150, Zm00023ab370320
7. H2O + CTP => H+ + phosphate + CDP (EC 3.6.1.15; RXN-12195)
   enzyme: nucleoside-triphosphate phosphatase, encoded by Zm00023ab002950, Zm00023ab042870, Zm00023ab402780
8. ADP + CTP => ATP + CDP (EC 2.7.4.6; CDPKIN-RXN)
   enzyme: nucleoside-diphosphate kinase, encoded by Zm00023ab024560, Zm00023ab184040, Zm00023ab187780, Zm00023ab306360, Zm00023ab355750, Zm00023ab421840, Zm00023ab422010
   follows step 6
9. CDP + H2O => phosphate + CMP + H+ (EC 3.6.1.6; RXN-12198)
   enzyme: nucleoside diphosphate phosphatase, encoded by Zm00023ab019120, Zm00023ab298780, Zm00023ab402780
   follows step 7, 11
10. 2 H2O + CTP => 2 H+ + 2 phosphate + CMP (EC 3.6.1.5; RXN-12200)
   enzyme: apyrase, encoded by Zm00023ab016510, Zm00023ab042870, Zm00023ab114720, Zm00023ab114740, Zm00023ab115730, Zm00023ab133370, Zm00023ab160860, Zm00023ab172550, Zm00023ab187050, Zm00023ab201270, Zm00023ab235880, Zm00023ab248530, Zm00023ab298780, Zm00023ab340350, Zm00023ab402780, Zm00023ab416880
   follows step 6
11. ATP + CMP <=> ADP + CDP (EC 2.7.4.14, 2.7.4.25; RXN-11832)
   enzyme: UMP/CMP kinase, encoded by Zm00023ab198670, Zm00023ab264510, Zm00023ab276880, Zm00023ab431190
   follows step 9

Genes (40): Zm00023ab016510, Zm00023ab042870, Zm00023ab114720, Zm00023ab114740, Zm00023ab115730, Zm00023ab133370, Zm00023ab160860, Zm00023ab172550, Zm00023ab187050, Zm00023ab201270, Zm00023ab235880, Zm00023ab248530, Zm00023ab298780, Zm00023ab340350, Zm00023ab402780, Zm00023ab416880, Zm00023ab085920, Zm00023ab144180, Zm00023ab264510, Zm00023ab373330, Zm00023ab002950, Zm00023ab024560, Zm00023ab184040, Zm00023ab187780, Zm00023ab306360, Zm00023ab355750, Zm00023ab421840, Zm00023ab422010, Zm00023ab118110, Zm00023ab140960, Zm00023ab162350, Zm00023ab166470, Zm00023ab305080, Zm00023ab354350, Zm00023ab369150, Zm00023ab370320, Zm00023ab019120, Zm00023ab198670, Zm00023ab276880, Zm00023ab431190
